Polyprenyl Metabolism in Alysiella crassa DSM 2578
Subsystem of EMBL GEMs Alysiella crassa DSM 2578, a genome-scale metabolic model of Alysiella crassa DSM 2578. It holds 3 reactions and 2 genes.
The model file names no subsystems; reactions are grouped by the subsystem or pathway that their identifiers have in BiGG, VMH, KEGG or MetaCyc, so a group may be only a fragment of its pathway.

1. Decaprenyl synthase, EC 2.5.1.91
   Farnesyl diphosphate + 7 Isopentenyl diphosphate -> 7 Diphosphate + All trans Decaprenyl diphosphate  (cytosol)
   Genes: WP_034294649.1

2. Undecaprenyl-diphosphate synthase
   Isopentenyl diphosphate + All trans Decaprenyl diphosphate -> Diphosphate + Undecaprenyl diphosphate  (cytosol)
   Genes: WP_034294649.1

3. 2C-methyl-D-erythritol 2,4 cyclodiphosphate dehydratase
   2-C-methyl-D-erythritol 2,4-cyclodiphosphate + H+ -> 1-hydroxy-2-methyl-2-(E)-butenyl 4-diphosphate + H2O  (cytosol)
   Genes: WP_034290948.1